Gut microbiome atlas model msp_0750: Sulfur metabolism
Organism: unclassified Lachnoclostridium (metagenomic species pangenome msp_0750)
4 reactions.
The model file names no subsystems; reactions are grouped by the subsystem or pathway that their identifiers have in BiGG, VMH, KEGG or MetaCyc, so a group may be only a fragment of its pathway.

1. 3'-Phospho-5'-adenylyl sulfate 3'(2')-phosphohydrolase (rxn00360), EC 3.1.3.7
   H2O + 3-phosphoadenylylsulfate => Phosphate + H+ + APS  (cytosol)

2. Sulfur:oxygen oxidoreductase (rxn00565), EC 1.13.11.18
   H2O + O2 + S => H+ + Sulfite  (cytosol)

3. Sulfite:oxygen oxidoreductase (rxn00383), EC 1.8.3.1
   H2O + O2 + Sulfite => H2O2 + Sulfate + H+  (cytosol)

4. hydrogen-sulfide:NADP+ oxidoreductase (rxn00623), EC 1.8.1.2, 1.8.2.2
   3 NADPH + 4 H+ + Sulfite => 3 H2O + 3 NADP + H2S  (cytosol)